Tyrosine metabolism in Anaerostipes hominis (ex Lee et al. 2021)
Subsystem of 2025494.3 (emmamglass/ProbioticsAndWomensHealth), a genome-scale metabolic model of Anaerostipes hominis (ex Lee et al. 2021). It holds 13 reactions and 9 genes.
The model file names no subsystems; reactions are grouped by the subsystem or pathway that their identifiers have in BiGG, VMH, KEGG or MetaCyc, so a group may be only a fragment of its pathway.
Identifiers like mvi:X808_16120 are KEGG genes, often of other species, which seem to stand in for this genome's matching genes.

1. 3-Hydroxyphenylacetate,NADH:oxygen oxidoreductase (3-hydroxylating) (rxn02363_c), EC 1.14.13.3, 1.14.14.9
   3-Hydroxyphenylacetate + NADH + O2 + H+ -> Homoprotocatechuate + H2O + NAD  (cytosol)
   Genes: mvi:X808_16120

2. 3,4-Dihydroxyphenylacetate:oxygen 2,3-oxidoreductase (decyclizing) (rxn02366_c), EC 1.13.11.15
   O2 + Homoprotocatechuate -> 5-Carboxymethyl-2-hydroxymuconic semialdehyde + H+  (cytosol)
   Genes: salq:SYNTR_2221

3. Adrenaline Oxidase (rxn21212_c), EC 1.4.3.4
   L-Adrenaline + H2O + O2 -> H2O2 + Methanamine + 3,4-Dihydroxymandelaldehyde  (cytosol)
   Genes: sme:SM_b21110

4. 3,4-Dihydroxyphenylglycolaldehyde Reductase (rxn38318_c), EC 1.1.1.1
   3,4-Dihydroxymandelaldehyde + NADH + H+ <-> 3,4-Dihydroxyphenylethyleneglycol + NAD  (cytosol)
   Genes: acac:EYQ97_13520 or vsc:VSVS12_03338 or vim:GWK91_09725 or acac:EYQ97_05440 or ock:EXM22_12425

5. Normetanephrine Oxidase (rxn21214_c), EC 1.4.3.4
   L-Normetanephrine + H2O + O2 -> 3-Methoxy-4-hydroxyphenylglycolaldehyde + NH3 + H2O2  (cytosol)
   Genes: sme:SM_b21110

6. 4-(2-Aminoethyl)-1,2-benzenediol:oxygen (rxn27000_c), EC 1.4.3.21, 1.4.3.4, 1.4.3.6
   Dopamine + H2O + O2 -> Protocatechuatealdehyde + NH3 + H2O2  (cytosol)
   Genes: sme:SM_b21110

7. Tyramine:oxygen oxidoreductase(deaminating)(flavin-containing) (rxn01715_c), EC 1.4.3.21, 1.4.3.4, 1.4.3.6
   Tyramine + H2O + O2 -> 4-Hydroxyphenylacetaldehyde + NH3 + H2O2  (cytosol)
   Genes: sme:SM_b21110

8. Metanephrine Oxidase (rxn21216_c), EC 1.4.3.4
   L-Metanephrine + H2O + O2 -> H2O2 + Methanamine + 3-Methoxy-4-hydroxyphenylglycolaldehyde  (cytosol)
   Genes: sme:SM_b21110

9. 3-Methoxytyramine:Oxygen Oxidoreductase (Deaminating) (Copper-Containing) (rxn03342_c), EC 1.4.3.4
   3-Methoxytyramine + H2O + O2 -> 3-Methoxy-4-hydroxyphenylacetaldehyde + NH3 + H2O2  (cytosol)
   Genes: sme:SM_b21110

10. Noradrenaline Oxidase (rxn21211_c), EC 1.4.3.4
   Arterenol + H2O + O2 -> NH3 + H2O2 + 3,4-Dihydroxymandelaldehyde  (cytosol)
   Genes: sme:SM_b21110

11. L-Tyrosine:NAD+ oxidoreductase (deaminating) (rxn16671_c), EC 1.4.1.20
   H2O + NAD + L-Tyrosine <-> NADH + NH3 + H+ + p-hydroxyphenylpyruvate  (cytosol)
   Genes: gjf:M493_10405

12. 4-Hydroxyphenylpyruvate:oxygen oxidoreductase (decarboxylating) (rxn00033_c), EC 1.2.3.13
   2 p-hydroxyphenylpyruvate + O2 -> 2 4-Hydroxyphenylacetate + 2 CO2  (cytosol)

13. 4-hydroxyphenylacetate,NADH:oxygen oxidoreductase (3-hydroxylating) (rxn01945_c), EC 1.14.13.3, 1.14.14.9
   4-Hydroxyphenylacetate + NADH + O2 + H+ -> Homoprotocatechuate + H2O + NAD  (cytosol)
   Genes: mvi:X808_16120

Genes: mvi:X808_16120, acac:EYQ97_13520, vsc:VSVS12_03338, vim:GWK91_09725, acac:EYQ97_05440, ock:EXM22_12425, sme:SM_b21110, salq:SYNTR_2221, gjf:M493_10405